Pathway: Glycerophospholipid metabolism - Acinetobacter corruptisaponis
KEGG pathway acot00564
Organism: Acinetobacter corruptisaponis (Prokaryotes > Bacteria > other Gammaproteobacteria > Acinetobacter)
Derived from the reference map by orthology, which does not show that the pathway is active here.
Only part of this genome's gene assignments is listed here.
Class: Metabolism > Lipid metabolism

## Phosphatidylethanolamine (PE) biosynthesis, PA => PS => PE (module M00093, complete in this genome)
1) Phosphatidate => CDP-diacylglycerol. Reaction R01799.
2) CDP-diacylglycerol => Phosphatidylserine. CDP-diacylglycerol + L-Serine <=> CMP + Phosphatidylserine (R01800, EC 2.7.8.8). Catalysed by CDP-diacylglycerol---serine O-phosphatidyltransferase: pssA (QLH32_08255).
3) Phosphatidylserine => Phosphatidylethanolamine. Phosphatidylserine <=> Phosphatidylethanolamine + CO2 (R02055, EC 4.1.1.65). Catalysed by phosphatidylserine decarboxylase: asd (QLH32_11370).

## Further reactions
* sn-Glycerol 3-phosphate <=> Glycerone phosphate. sn-Glycerol 3-phosphate + NAD+ <=> Glycerone phosphate + NADH + H+ (R00842, EC 1.1.1.94). Catalysed by glycerol-3-phosphate dehydrogenase (NAD(P)+): QLH32_03255.
* sn-Glycerol 3-phosphate <=> Glycerone phosphate. sn-Glycerol 3-phosphate + NADP+ <=> Glycerone phosphate + NADPH + H+ (R00844, EC 1.1.1.94). Catalysed by glycerol-3-phosphate dehydrogenase (NAD(P)+): QLH32_03255.
* sn-Glycerol 3-phosphate <=> Glycerone phosphate. sn-Glycerol 3-phosphate + FAD <=> Glycerone phosphate + FADH2 (R00848, EC 1.1.5.3). Catalysed by glycerol-3-phosphate dehydrogenase: glpD (QLH32_06415).
* sn-Glycerol 3-phosphate => 1-Acyl-sn-glycerol 3-phosphate. sn-Glycerol 3-phosphate + Acyl-CoA <=> 1-Acyl-sn-glycerol 3-phosphate + CoA (R00851, EC 2.3.1.15). Catalysed by glycerol-3-phosphate O-acyltransferase: plsB (QLH32_13000).
* CDP-diacylglycerol => Phosphatidylglycerophosphate. CDP-diacylglycerol + sn-Glycerol 3-phosphate <=> CMP + Phosphatidylglycerophosphate (R01801, EC 2.7.8.5). Catalysed by CDP-diacylglycerol---glycerol-3-phosphate 3-phosphatidyltransferase: pgsA (QLH32_09270).

## Modules complete in this genome
* Phosphatidylethanolamine (PE) biosynthesis, PA => PS => PE (M00093)
